Tricarboxylic acid cycle in Oceanobacillus oncorhynchi

Class: Carbohydrate metabolism. Proteins placed by automatic annotation (unreviewed entries).

Sub-pathway: (S)-malate from fumarate
Step 1 of 1: fumarate hydratase (EC 4.2.1.2). Genes: fumC (BN997_04004, A0A0A1MZ77)
  (S)-malate = fumarate + H2O [RHEA:12460]

Sub-pathway: oxaloacetate from (S)-malate (quinone route)
Step 1 of 1: malate dehydrogenase (quinone) (EC 1.1.5.4). Genes: mqo1 (BN997_02362, A0A0A1MS20)
  (S)-malate + a quinone = a quinol + oxaloacetate [RHEA:46012]

Sub-pathway: isocitrate from oxaloacetate
Step 1 of 2: citrate synthase (unknown stereospecificity) (EC 2.3.3.16); citrate (Si)-synthase (EC 2.3.3.1). Genes: citZ (BN997_04432, A0A0A1MN45), citA (BN997_03217, A0A0A1MX09), mmgD (BN997_04565, A0A0A1N0Y9)
  oxaloacetate + acetyl-CoA + H2O = citrate + CoA + H(+) [RHEA:16845]
Step 2 of 2: aconitate hydratase (EC 4.2.1.3). Genes: citB (BN997_03415, A0A0A1MDP9), acoA_1 (BN997_02436, A0A0A1MS77)
  citrate = D-threo-isocitrate [RHEA:10336]

Sub-pathway: succinate from succinyl-CoA (ligase route)
Step 1 of 1: succinate--CoA ligase (ADP-forming) (EC 6.2.1.5); succinate--CoA ligase (GDP-forming) (EC 6.2.1.4). Genes: sucC (BN997_04257, A0A0A1MMP6), sucD (BN997_04256, A0A0A1MYA6)
  succinate + ATP + CoA = succinyl-CoA + ADP + phosphate [RHEA:17661]
  GTP + succinate + CoA = succinyl-CoA + GDP + phosphate [RHEA:22120]
